Organism: Cucumis sativus L.
Source: MapMan bin assignment (PLAZA 5.0)

Genes assigned to this bin (1):
- CsaV3_1G006370

MapMan bin: External stimuli response > drought > stomatal closure signalling > calcium sensor (CAS)
Identifier: 26.5.1.2
Parent bin: External stimuli response > drought > stomatal closure signalling
